IMP biosynthesis via salvage pathway in Rudaeicoccus suwonensis

Class: Purine metabolism. Proteins placed by automatic annotation (unreviewed entries).

Sub-pathway: IMP from hypoxanthine
Step 1 of 1: hypoxanthine phosphoribosyltransferase (EC 2.4.2.8). Genes: BKA23_2298 (A0A561E2W8)
  IMP + diphosphate = hypoxanthine + 5-phospho-alpha-D-ribose 1-diphosphate [RHEA:17973]
  GMP + diphosphate = guanine + 5-phospho-alpha-D-ribose 1-diphosphate [RHEA:25424]
